Organism: Oryza sativa ssp. japonica
Source: MapMan bin assignment (PLAZA 5.0)

Genes assigned to this bin (2):
- LOC4336241 (uncharacterized LOC4336241)
- LOC4343662 (ribosome-recycling factor, chloroplastic)

MapMan bin: Protein biosynthesis > organelle machinery > translation termination > ribosome recycling factor (RRF)
Identifier: 17.7.5.3
Parent bin: Protein biosynthesis > organelle machinery > translation termination
